MapMan bin: Cellular respiration > tricarboxylic acid cycle > succinate dehydrogenase complex > assembly > flavinylation factor (SDHAF2)
Species: Trochodendron aralioides
Database: MapMan bin assignment (PLAZA 5.0)
Identifier: 2.3.6.2.1
Parent bin: Cellular respiration > tricarboxylic acid cycle > succinate dehydrogenase complex > assembly

Genes assigned to this bin (1):
- TAR371G0926
